pinoresinol degradation in Roseitalea porphyridii
Subsystem of Roseitalea-porphyridii (paromita98/RECONSTRUCTION-OF-GENOME-SCALE-METABOLIC-MODEL), a genome-scale metabolic model of Roseitalea porphyridii. It holds 5 reactions and 2 genes.

reaction | equation | compartment | EC | gene rule | PMID
rxn02141_c0: 3-oxoadipate:NAD+ oxidoreductase | H+ + NADH + Maleylacetate → NAD + 3-Oxoadipate | cytosol | 1.3.1.32 | NZ_CP036532_1_1242757_1241708 | -
rxn02142_c0: 3-oxoadipate:NADP+ oxidoreductase | H+ + NADPH + Maleylacetate → NADP + 3-Oxoadipate | cytosol | 1.3.1.32 | NZ_CP036532_1_1242757_1241708 | -
rxn03969_c0: vanillin:NAD oxidoreductase | H2O + NAD + Vanillin → 2 H+ + NADH + Vanillate | cytosol | 1.2.1.67 | NZ_CP036532_1_2249165_2247795 | -
rxn12681_c0: Vanillin: NAD oxidoreductase (34dhbald) | H2O + NAD + Protocatechualdehyde ⇌ H+ + NADH + Protocatechuate | cytosol | 1.2.1.67 | NZ_CP036532_1_2249165_2247795 | -
rxn16086_c0: maleylacetate reductase | H+ + NADH + 5-Methylmaleylacetate → NAD + 2-Methyl-3-oxoadipate | cytosol | 1.3.1.32 | NZ_CP036532_1_1242757_1241708 | -

Genes: NZ_CP036532_1_1242757_1241708, NZ_CP036532_1_2249165_2247795